EMBL GEMs Halomonas desiderata SP1: Exchange and demand reactions
Organism: Halomonas desiderata SP1
223 reactions.

Boundary reactions, extracellular space, both ways: D-Glucose; H2O; 1,4-alpha-D-glucan; H+; 2-Phosphoglycolate; L-Leucine; 3 Hydroxyphenylacetic acid; 3-Hydroxypropanoate; L-alanine-D-glutamate-meso-2,6-diaminoheptanedioate; 4-Hydroxyphenylacetaldehyde; L-Alanine; 4-Hydroxy-L-threonine; Chloride; L-alanine-D-glutamate-meso-2,6-diaminoheptanedioate-D-alanine; 5-Dehydro-D-gluconate; Dextrin; L-Arabinose; 4-Aminobutanoate; Acetoacetate; Acetaldehyde; Acetate; Choline; Phosphate; O-Acetyl-L-serine; R Acetoin; Adenosine; Ammonium; Adenine; Acetamide; Agmatine; L-Malate; D-Alanyl-D-alanine; L-Asparagine; L-Cysteine; D-Alanine; L-Glutamine; Glycine; L-Serine; L-Threonine; L-Arginine; Allantoin; Cys-Gly; Maltose; Maltotriose; N-Acetyl-D-glucosamine(anhydrous)N-Acetylmuramic acid; D Arabinose; Fe3+; L-Lysine; Ornithine; L-Aspartate; L-Phenylalanine; Arsenite; Arsenate; Potassium; L-Proline; Cellobiose; Methanol; Butanesulfonate; Butyrate (n-C4:0); Benzoate; Calcium; Choline sulfate; N,N'-diacetylchitobiose; Citrate; Magnesium; Mn2+; Co2+; Zinc; Succinate; Formate; Cold adapted KDO(2)-lipid (A); Oxalate; CO2; Cu2+; Cu+; Cyanate; O2; D-Cysteine; L-Glutamate; Cytidine; Diacetyl; Deoxyadenosine; Decanoate (n-C10:0); Deoxycytidine; Dodecanoate (n-C12:0); Dihydroxyacetone; D-Lactate; Dimethyl sulfide; Dimethyl sulfoxide; D-Serine; Deoxyuridine; D-Galacturonate; Hexadecanoate (n-C16:0); Hexadecenoate (n-C16:1); Octadecanoate (n-C18:0); Octadecenoate (n-C18:1); Tetradecanoate (n-C14:0); Ethanolamine; Ethanol; H2; Formaldehyde; Fe2+; Enterochelin; Fe-enterobactin; D-Fructose; D-Fructuronate; Fumarate; Sn-Glycero-3-phosphocholine; Sn-Glycero-3-phosphoethanolamine; Glycerophosphoglycerol; Sn-Glycero-3-phospho-1-inositol; Glycerophosphoserine; D-Galactonate; Reduced glutathione; D-Gluconate; D-Glucuronate; Glycerol 3-phosphate; Glycine betaine; Glycerol 2-phosphate; Glycolate; Glycerol; 4-Amino-4-deoxy-L-arabinose modified core oligosaccharide lipid A (G. metallireducens, variant 1); Oxidized glutathione; Hydrogen peroxide; Guanine; Hydrogen sulfide; Protoheme; L-Histidine; L-Homoserine; 4-Hydroxyphenylacetate; Hypoxanthine; Hexanoate (n-C6:0); Taurine; Isobutyrate; L-Isoleucine; Indole; Myo-Inositol; KDO(2)-lipid IV(A); Lactose; L-alanine-L-glutamate; KDO(2)-lipid (A); L-Lactate; D-Malate; Maltoheptaose; Maltohexaose; Maltopentaose; Maltotetraose; D-Mannose; Two linked disacharide pentapeptide murein units (uncrosslinked, middle of chain); Two disacharide linked murein units, pentapeptide crosslinked tetrapeptide (A2pm->D-ala) (middle of chain).
Boundary reactions, extracellular space, both ways: Three disacharide linked murein units (pentapeptide crosslinked tetrapeptide (A2pm->D-ala) tetrapeptide corsslinked tetrapeptide (A2pm->D-ala)) (middle of chain); Two disacharide linked murein units, tetrapeptide corsslinked tetrapeptide (A2pm->D-ala) (middle of chain); Three disacharide linked murein units (tetrapeptide crosslinked tetrapeptide (A2pm->D-ala) & tetrapeptide corsslinked tetrapeptide (A2pm->D-ala)) (middle of chain); Two linked disacharide pentapeptide and tetrapeptide murein units (uncrosslinked, middle of chain); Two linked disacharide tetrapeptide murein units (uncrosslinked, middle of chain); Two linked disacharide tetrapeptide and tripeptide murein units (uncrosslinked, middle of chain); Two linked disacharide pentapeptide and tripeptide murein units (uncrosslinked, middle of chain); Melibiose; L-Methionine; Molybdate; Methanesulfonate; Nitrous oxide; Nicotinate; NMN; Nitrite; Nitrate; Nitric oxide; Uridine; Oxaloacetate; Undecaprenyl diphosphate galactose-rhamnose-mannose-abequose-acetyl; Octanoate (n-C8:0); Phenylacetaldehyde; Phenylacetic acid; (R)-Pantothenate; Propionate (n-C3:0); L-Prolinylglycine; Putrescine; Pyridoxamine; Pyridoxine; Pyruvate; Quinate; Sulfate; L-Tryptophan; L-Tyrosine; L-Valine; Raffinose; Spermidine; Urea; D-Ribose; Salmochelin-S4-Fe-III; Salmochelin-S4; Sulfite; Sulfur; Sucrose; D-tartrate; L-tartrate; Tetrathionate; Thiamin; Thymidine; Trimethylamine; Trimethylamine N-oxide; Toluene; Trehalose; Thiosulfate; Tetradecenoate (n-C14:1); Tyramine; Uracil; Vanillate; Xanthine; Xanthosine; Xylan (12 backbone units, 3 glcur side chain); Xylan (4 backbone units, 1 glcur side chain); Xylan (8 backbone units, 2 glcur side chain); D-Xylose; L-Xylulose.
Boundary reactions, cytosol, leaves the system: 2-Octaprenyl-6-hydroxyphenol; P-Cresol; 4-Hydroxy-benzyl alcohol; 5'-deoxyribose; Bis-molybdopterin guanine dinucleotide; 4-hydroxy-5-methyl-3(2H)-furanone; Lipoate (protein bound); Siroheme.